Fatty acid beta-oxidation in Mycobacterium uberis

Class: Lipid metabolism. Proteins placed by automatic annotation (unreviewed entries).

Member: 3-hydroxyacyl-CoA dehydrogenase (EC 1.1.1.35). Genes: MUBE_07175 (A0A3E1HHP5)
  a (3S)-3-hydroxyacyl-CoA + NAD(+) = a 3-oxoacyl-CoA + NADH + H(+) [RHEA:22432]
Other members. Genes: MUBE_00365 (A0A3E1HLB5)
